MapMan bin: Photosynthesis > photophosphorylation > photosystem I > LHC-I complex > component LHCa5
Species: Cenchrus purpureus
Database: MapMan bin assignment (PLAZA 5.0)
Identifier: 1.1.4.1.5
Parent bin: Photosynthesis > photophosphorylation > photosystem I > LHC-I complex

Genes assigned to this bin (4):
GWHGAORA060912, GWHGAORA025348, GWHGAORA060844, GWHGAORA025389
